Galactose metabolism in Spirosoma rhododendri

Class: Carbohydrate metabolism. Proteins placed by automatic annotation (unreviewed entries).

Member: galactokinase (EC 2.7.1.6). Genes: galK (HH216_22890, A0A7L5DR81)
  alpha-D-galactose + ATP = alpha-D-galactose 1-phosphate + ADP + H(+) [RHEA:13553]
Member: UDP-glucose 4-epimerase (EC 5.1.3.2). Genes: galE (HH216_08130, A0A7L5DMF9)
  UDP-alpha-D-glucose = UDP-alpha-D-galactose [RHEA:22168]
